# Protein biosynthesis > organelle machinery > mitochondrial ribosome > large ribosomal subunit proteome > component mtRPL11

Organism: Oryza sativa Kitaake
Source: MapMan bin assignment (PLAZA 5.0)

Genes assigned to this bin (1):
- OsKitaake10g126100

Identifier: 17.7.1.1.11
Parent bin: Protein biosynthesis > organelle machinery > mitochondrial ribosome > large ribosomal subunit proteome
